A KEGG organism pathway
Organism: Candidatus Endoriftia persephonae (Prokaryotes > Bacteria > other Gammaproteobacteria > Endoriftia)
Genes are placed on KEGG's reference pathway by orthology. The organism may not use every step.
Only part of this genome's gene assignments is listed here.

## Interactions and regulation (reference wiring, genes placed by orthology)
Key: -> activation, -| inhibition, => induced expression, =| repressed expression, --- binding, -+- dissociation, ..> indirect effect, -/- lost interaction, ... state change.
beta-Lactam antibiotics -| mrdA; the complex of L0Y14_03680 [acrB] + L0Y14_02700 [acrA]/L0Y14_15820 [acrA]

## Genes
nagZ (L0Y14_07960): beta-N-acetylhexosaminidase [K01207; EC 3.2.1.52]
L0Y14_02700: efflux RND transporter periplasmic adaptor subunit [K03585]
L0Y14_15820: efflux RND transporter periplasmic adaptor subunit [K03585]
mrdA (L0Y14_15050): penicillin-binding protein 2 [K05515; EC 3.4.16.4]
L0Y14_03680: efflux RND transporter permease subunit [K18138]

Name of this pathway: beta-Lactam resistance - Candidatus Endoriftia persephonae
KEGG pathway eps01501
Class: Human Diseases > Drug resistance: antimicrobial

The beta-lactam antibiotics are the most widely used group of antibiotics, which exert their effect by interfering with the structural crosslinking of peptidoglycans in bacterial cell walls. Over the past decades, a rapid increase in the number of beta-lactam-resistant clinical isolates is observed. Bacterial resistance to beta-lactam antibiotics can be achieved by any of the following strategies: producing inactivating enzymes called beta-lactamases, altering the beta-lactam targets of penicillin-binding proteins (PBPs), reducing transport of beta-lactams into the periplasmic space via changes in porins, and using the mechanisms for exclusion of beta-lactams by way of efflux pumps. Resistance may result from intrinsic properties of organisms, through gene mutations, and through plasmid- and transposon-specified genes.
